Organism: Utricularia gibba
Source: MapMan bin assignment (PLAZA 5.0)

Genes assigned to this bin (1):
- unitig_22.g5496

MapMan bin: Protein biosynthesis > mRNA quality control > NMD Nonsense-Mediated Decay > effector protein (UPF1)
Identifier: 17.3.2.3
Parent bin: Protein biosynthesis > mRNA quality control > NMD Nonsense-Mediated Decay
